Organism: Reticulomyxa filosa. Proteins placed by automatic annotation (unreviewed entries).

Sub-pathway: CDP-diacylglycerol from sn-glycerol 3-phosphate
Step 3 of 3: phosphatidate cytidylyltransferase (EC 2.7.7.41). Genes: RFI_34503 (X6LMV0), RFI_25040 (X6MH07), RFI_21862 (X6MPZ5)
  a 1,2-diacyl-sn-glycero-3-phosphate + CTP + H(+) = a CDP-1,2-diacyl-sn-glycerol + diphosphate [RHEA:16229]

Not placed at a step:
Other members. Genes: RFI_15119 (X6N731), RFI_15118 (X6N8K7)

Pathway: CDP-diacylglycerol biosynthesis (phospholipid metabolism) in Reticulomyxa filosa.
